Pentose and glucuronate interconversion in Martelella mediterranea

Class: Carbohydrate metabolism. Proteins placed by automatic annotation (unreviewed entries).

Member: glucuronate isomerase (EC 5.3.1.12). Genes: uxaC (EDC90_101236, A0A4R3P0R6)
  D-glucuronate = D-fructuronate [RHEA:13049]
  aldehydo-D-galacturonate = keto-D-tagaturonate [RHEA:27702]
Member: mannonate dehydratase (EC 4.2.1.8). Genes: uxuA (EDC90_104122, A0A4R3NI47), uxuA (EDC90_104913, A0A4R3NKT2), uxuA (EDC90_1001270, A0A4R3NWZ2), EDC90_103728 (A0A4V6P063)
  D-mannonate = 2-dehydro-3-deoxy-D-gluconate + H2O [RHEA:20097]
